EMBL GEMs Streptomyces specialis type strain GW41 1564: Tyrosine, Tryptophan, and Phenylalanine Metabolism
Organism: Streptomyces specialis type strain GW41 1564
19 reactions and 20 genes.
The model file names no subsystems; reactions are grouped by the subsystem or pathway that their identifiers have in BiGG, VMH, KEGG or MetaCyc, so a group may be only a fragment of its pathway.

- D-Erythrose 4-phosphate + H2O + Phosphoenolpyruvate -> 2-Dehydro-3-deoxy-D-arabino-heptonate 7-phosphate + Phosphate in the cytosol. 3-deoxy-D-arabino-heptulosonate 7-phosphate synthetase (EC 2.5.1.54), encoded by WP_059009054.1.
- 2-Dehydro-3-deoxy-D-arabino-heptonate 7-phosphate -> 3-Dehydroquinate + Phosphate in the cytosol. 3-dehydroquinate synthase (EC 4.2.3.4), encoded by WP_059008432.1.
- 3-Dehydroquinate -> 3-Dehydroshikimate + H2O in the cytosol. 3-dehydroquinate dehydratase, irreversible (EC 4.2.1.10), encoded by WP_059008431.1.
- 3-Dehydroshikimate + H+ + NADPH <-> NADP+ + Shikimate in the cytosol. Shikimate dehydrogenase (EC 1.1.1.282), encoded by WP_059008434.1.
- ATP + Shikimate -> ADP + H+ + Shikimate 5-phosphate in the cytosol. Shikimate kinase (EC 2.7.1.71), encoded by WP_059008722.1.
- Phosphoenolpyruvate + Shikimate 5-phosphate <-> 5-O-(1-Carboxyvinyl)-3-phosphoshikimate + Phosphate in the cytosol. 3-phosphoshikimate 1-carboxyvinyltransferase (EC 2.5.1.19), encoded by WP_059009573.1 or WP_059013264.1.
- 5-O-(1-Carboxyvinyl)-3-phosphoshikimate -> Chorismate + Phosphate in the cytosol. Chorismate synthase (EC 4.2.3.5), encoded by WP_059008433.1.
- Chorismate + L-Glutamine -> Anthranilate + L-Glutamate + H+ + Pyruvate in the cytosol. Anthranilate synthase (EC 4.1.3.27), encoded by WP_059008519.1 or WP_059009183.1.
- Anthranilate + 5-Phospho-alpha-D-ribose 1-diphosphate -> Diphosphate + N-(5-Phospho-D-ribosyl)anthranilate in the cytosol. Anthranilate phosphoribosyltransferase (EC 2.4.2.18), encoded by WP_059009027.1.
- N-(5-Phospho-D-ribosyl)anthranilate -> 1-(2-Carboxyphenylamino)-1-deoxy-D-ribulose 5-phosphate in the cytosol. Phosphoribosylanthranilate isomerase (irreversible) (EC 5.3.1.24), encoded by WP_059009151.1.
- 1-(2-Carboxyphenylamino)-1-deoxy-D-ribulose 5-phosphate + H+ -> C'-(3-Indolyl)-glycerol 3-phosphate + CO2 + H2O in the cytosol. Indole-3-glycerol-phosphate synthase (EC 4.1.1.48), encoded by WP_059009187.1.
- C'-(3-Indolyl)-glycerol 3-phosphate + L-Serine -> Glyceraldehyde 3-phosphate + H2O + L-Tryptophan in the cytosol. Tryptophan synthase (indoleglycerol phosphate) (EC 4.2.1.20), encoded by WP_059009189.1 and WP_059009190.1.
- C'-(3-Indolyl)-glycerol 3-phosphate -> Glyceraldehyde 3-phosphate + Indole in the cytosol. Tryptophan synthase (indoleglycerol phosphate) (EC 4.2.1.20), encoded by WP_059009189.1 and WP_059009190.1.
- Indole + L-Serine -> H2O + L-Tryptophan in the cytosol. Tryptophan synthase (indole) (EC 4.2.1.20), encoded by WP_059009189.1 and WP_059009190.1.
- 2-Oxoglutarate + L-Phenylalanine <-> L-Glutamate + Phenylpyruvate in the cytosol. Phenylalanine transaminase (EC 2.6.1.9), encoded by WP_059008393.1 or WP_059011861.1 or WP_059012834.1.
- 2-Oxoglutarate + L-Tyrosine <-> 3-(4-Hydroxyphenyl)pyruvate + L-Glutamate in the cytosol. Tyrosine transaminase (EC 2.6.1.1, 2.6.1.5, 2.6.1.57), encoded by WP_059008393.1 or WP_059012834.1.
- Chorismate -> Prephenate in the cytosol. Chorismate mutase (EC 5.4.99.5), encoded by WP_059009225.1.
- NAD+ + Prephenate -> 3-(4-Hydroxyphenyl)pyruvate + CO2 + NADH in the cytosol. Prephenate dehydrogenase (EC 1.3.1.12), encoded by WP_059009225.1 or WP_059009573.1.
- H+ + Prephenate -> CO2 + H2O + Phenylpyruvate in the cytosol. Prephenate dehydratase (EC 4.2.1.91), encoded by WP_059010199.1.